Carbohydrates and related molecules in Paracoccus aminophilus JCM 7686
Subsystem of EMBL GEMs Paracoccus aminophilus JCM 7686, a genome-scale metabolic model of Paracoccus aminophilus JCM 7686. It holds 6 reactions and 3 genes.
The model file names no subsystems; reactions are grouped by the subsystem or pathway that their identifiers have in BiGG, VMH, KEGG or MetaCyc, so a group may be only a fragment of its pathway.

1. Aldehyde dehydrogenase  propanal  NAD (ALDD3)
   H2O + NAD+ + Propanal → 2 H+ + NADH + Propionate (n-C3:0)  (cytosol)
   Genes: WP_020952001.1

2. Aldehyde dehydrogenase  aminoacetaldehyde  NAD (ALDD31_1)
   H2O + NAD+ + Aminoacetaldehyde → Glycine + H+ + NADH  (cytosol)
   Genes: WP_020952001.1

3. Aldehyde dehydrogenase  hexanal  NAD (ALDD6), EC 1.2.1.3, 1.2.1.36, 1.2.1.48
   H2O + NAD+ + Hexanal → 2 H+ + Hexanoate (n-C6:0) + NADH  (cytosol)
   Genes: WP_020952001.1

4. FORAMD, EC 3.5.1.49
   H2O + Formamide → Formate + Ammonium  (cytosol)
   Genes: WP_020952802.1

5. Glyoxalate carboligase (GLXCBL), EC 4.1.1.47
   2 Glyoxylate + H+ → CO2 + 2 Hydroxy 3 oxopropanoate  (cytosol)

6. 2 hydroxy 3 oxopropionate reductase  NAD (HOXPRx), EC 1.1.1, 1.1.1.60
   (R)-Glycerate + NAD+ ⇌ H+ + NADH + 2 Hydroxy 3 oxopropanoate  (cytosol)
   Genes: WP_020950610.1